Organism: Boudabousia marimammalium. Proteins placed by automatic annotation (unreviewed entries).

Sub-pathway: N(1)-(5-phospho-D-ribosyl)glycinamide from 5-phospho-alpha-D-ribose 1-diphosphate
Step 1 of 2: amidophosphoribosyltransferase (EC 2.4.2.14). Genes: BM477_06885 (A0A1Q5PL70)
  5-phospho-beta-D-ribosylamine + L-glutamate + diphosphate = 5-phospho-alpha-D-ribose 1-diphosphate + L-glutamine + H2O [RHEA:14905]
Step 2 of 2: phosphoribosylamine--glycine ligase (EC 6.3.4.13). Genes: purD (BM477_06860, A0A1Q5PL74)
  5-phospho-beta-D-ribosylamine + glycine + ATP = N(1)-(5-phospho-beta-D-ribosyl)glycinamide + ADP + phosphate + H(+) [RHEA:17453]

Sub-pathway: N(2)-formyl-N(1)-(5-phospho-D-ribosyl)glycinamide from N(1)-(5-phospho-D-ribosyl)glycinamide (10-formyl THF route)
Step 1 of 1: phosphoribosylglycinamide formyltransferase 1 (EC 2.1.2.2). Genes: purN (BM477_06875, A0A1Q5PL73)
  N(1)-(5-phospho-beta-D-ribosyl)glycinamide + (6R)-10-formyltetrahydrofolate = N(2)-formyl-N(1)-(5-phospho-beta-D-ribosyl)glycinamide + (6S)-5,6,7,8-tetrahydrofolate + H(+) [RHEA:15053]

Sub-pathway: 5-amino-1-(5-phospho-D-ribosyl)imidazole from N(2)-formyl-N(1)-(5-phospho-D-ribosyl)glycinamide
Step 2 of 2: phosphoribosylformylglycinamidine cyclo-ligase (EC 6.3.3.1). Genes: purM (BM477_06880, A0A1Q5PL76)
  2-formamido-N(1)-(5-O-phospho-beta-D-ribosyl)acetamidine + ATP = 5-amino-1-(5-phospho-beta-D-ribosyl)imidazole + ADP + phosphate + H(+) [RHEA:23032]

Sub-pathway: 5-amino-1-(5-phospho-D-ribosyl)imidazole-4-carboxylate from 5-amino-1-(5-phospho-D-ribosyl)imidazole (N5-CAIR route)
Step 2 of 2: 5-(carboxyamino)imidazole ribonucleotide mutase (EC 5.4.99.18). Genes: purE (BM477_06895, A0A1Q5PL83)
  5-carboxyamino-1-(5-phospho-D-ribosyl)imidazole + H(+) = 5-amino-1-(5-phospho-D-ribosyl)imidazole-4-carboxylate [RHEA:13193]

Sub-pathway: 5-amino-1-(5-phospho-D-ribosyl)imidazole-4-carboxamide from 5-amino-1-(5-phospho-D-ribosyl)imidazole-4-carboxylate
Step 1 of 2: phosphoribosylaminoimidazolesuccinocarboxamide synthase (EC 6.3.2.6). Genes: purC (BM477_06890, A0A1Q5PL75)
  5-amino-1-(5-phospho-D-ribosyl)imidazole-4-carboxylate + L-aspartate + ATP = (2S)-2-[5-amino-1-(5-phospho-beta-D-ribosyl)imidazole-4-carboxamido]succinate + ADP + phosphate + 2 H(+) [RHEA:22628]
Step 2 of 2: adenylosuccinate lyase (EC 4.3.2.2). Genes: BM477_01240 (A0A1Q5PT82)
  N(6)-(1,2-dicarboxyethyl)-AMP = fumarate + AMP [RHEA:16853]
  (2S)-2-[5-amino-1-(5-phospho-beta-D-ribosyl)imidazole-4-carboxamido]succinate = 5-amino-1-(5-phospho-beta-D-ribosyl)imidazole-4-carboxamide + fumarate [RHEA:23920]

Pathway: IMP biosynthesis via de novo pathway (purine metabolism) in Boudabousia marimammalium.
